Clusters of the STRING functional association network
Organism: Phaseolus vulgaris
Each line gives the genes, then the name.

V7AIP5_PHAVU, V7B0U0_PHAVU, V7B3I7_PHAVU, V7B4R5_PHAVU, V7B512_PHAVU, V7BHJ6_PHAVU, V7BIC4_PHAVU, V7CCS2_PHAVU -> Mixed, incl. Receptor-like protein kinase ANXUR1-like, and Pattern recognition receptor signaling pathway
V7BBF1_PHAVU, V7BE15_PHAVU, V7C3N3_PHAVU, V7CD40_PHAVU, V7CVA0_PHAVU, V7CVM0_PHAVU -> Response to cycloheximide, and Rust resistance kinase Lr10
V7ARA0_PHAVU, V7ATE6_PHAVU, V7B2N8_PHAVU, V7BBD5_PHAVU, V7BNL9_PHAVU, V7CD53_PHAVU, PHAVU_L003400g -> Mixed, incl. Calcineurin B-like, and Proline-rich receptor-like protein kinase PERK1-13-like
V7BBC0_PHAVU, V7BH15_PHAVU, V7BMF0_PHAVU, V7C758_PHAVU, V7CV83_PHAVU -> Cortical microtubule, and Wall-associated receptor kinase, C-terminal
V7AJF4_PHAVU, V7AM09_PHAVU, V7ATR6_PHAVU, V7AXZ8_PHAVU, V7B8V2_PHAVU, V7BC59_PHAVU, V7BID6_PHAVU, V7BUC4_PHAVU, V7BV60_PHAVU, V7C243_PHAVU, V7CBB0_PHAVU, V7CVX3_PHAVU -> Mixed, incl. Transmembrane receptor protein serine/threonine kinase activity, and EGF-type aspartate/asparagine hydroxylation site
V7AJF4_PHAVU, V7AM09_PHAVU, V7AXZ8_PHAVU, V7BV60_PHAVU, V7CBB0_PHAVU -> Mixed, incl. EGF-type aspartate/asparagine hydroxylation site, and Transmembrane receptor protein serine/threonine kinase activity
V7ALF8_PHAVU, V7B2V1_PHAVU, V7BEB1_PHAVU, V7BY70_PHAVU, V7CD45_PHAVU, V7CZN9_PHAVU -> Mixed, incl. Malectin domain, and Transmembrane receptor protein serine/threonine kinase activity
V7AN77_PHAVU, V7BFE6_PHAVU, V7CJW9_PHAVU, V7CPM8_PHAVU, V7D2F6_PHAVU -> Mixed, incl. Rubber elongation factor, and PAN-like domain
V7AP56_PHAVU, V7AV55_PHAVU, V7AZJ3_PHAVU, V7B1Q6_PHAVU, V7B7H2_PHAVU, V7B7S9_PHAVU, V7B7U8_PHAVU, V7BAX0_PHAVU, V7BAY6_PHAVU, V7BPM9_PHAVU, V7BR89_PHAVU, V7BS10_PHAVU, V7BTG5_PHAVU, V7BX55_PHAVU, V7BY76_PHAVU, V7C8B3_PHAVU, V7CFC1_PHAVU, V7CKY7_PHAVU, V7CS95_PHAVU, V7CVQ0_PHAVU, V7CX11_PHAVU, V7D1Y1_PHAVU, V7D2H2_PHAVU, V7D2K8_PHAVU -> Mixed, incl. Transmembrane receptor protein kinase activity, and Response to chitin
V7AP56_PHAVU, V7AV55_PHAVU, V7B7H2_PHAVU, V7BPM9_PHAVU, V7BS10_PHAVU, V7BY76_PHAVU, V7C8B3_PHAVU, V7CKY7_PHAVU, V7D1Y1_PHAVU, V7D2H2_PHAVU -> Mixed, incl. PAS fold, and Serine/threonine-protein kinase-like protein CCR3/CCR4
V7AP56_PHAVU, V7AV55_PHAVU, V7BPM9_PHAVU, V7C8B3_PHAVU, V7D1Y1_PHAVU -> Mixed, incl. PAS fold, and Serine/threonine-protein kinase-like protein CCR3/CCR4
V7B7H2_PHAVU, V7BS10_PHAVU, V7BY76_PHAVU, V7CKY7_PHAVU, V7D2H2_PHAVU -> Mixed, incl. PAS fold, and Serine/threonine-protein kinase-like protein CCR3/CCR4
V7AZJ3_PHAVU, V7B7U8_PHAVU, V7BAX0_PHAVU, V7BAY6_PHAVU, V7BR89_PHAVU, V7BTG5_PHAVU, V7CFC1_PHAVU, V7CS95_PHAVU, V7CVQ0_PHAVU, V7CX11_PHAVU -> Mixed, incl. Response to chitin, and SPARK domain
V7BAX0_PHAVU, V7BAY6_PHAVU, V7BTG5_PHAVU, V7CFC1_PHAVU, V7CS95_PHAVU -> Response to chitin, and Response to symbiotic bacterium
V7BSN1_PHAVU, V7BU50_PHAVU, V7BUA1_PHAVU, V7C6M5_PHAVU, V7CG34_PHAVU, V7D0M3_PHAVU, V7D326_PHAVU -> Mixed, incl. Positive regulation of brassinosteroid mediated signaling pathway, and Phosphorylation of RNA polymerase II C-terminal domain
V7AHR0_PHAVU, V7AHY7_PHAVU, V7AJ71_PHAVU, V7AJ96_PHAVU, V7AJR9_PHAVU, V7AL54_PHAVU, V7AL67_PHAVU, V7ALL6_PHAVU, V7ALS3_PHAVU, V7B9Q7_PHAVU, V7BBB3_PHAVU, V7BBD1_PHAVU, V7BBI7_PHAVU, V7BBJ3_PHAVU, V7BDE9_PHAVU, V7BE53_PHAVU, V7BKL9_PHAVU, V7BML1_PHAVU, V7BQJ3_PHAVU, V7BU87_PHAVU, V7BUR2_PHAVU, V7BUS7_PHAVU, V7BVD1_PHAVU, V7CIL8_PHAVU, V7CSP5_PHAVU, V7CST5_PHAVU, V7CTJ7_PHAVU, V7CUX2_PHAVU, V7CV57_PHAVU, V7CVY3_PHAVU, V7CW00_PHAVU, V7CW92_PHAVU, V7CWZ5_PHAVU, PHAVU_L001000g -> Mixed, incl. Rust resistance kinase Lr10, and Domain of unknown function (DUF3403)
V7AHY7_PHAVU, V7AJ71_PHAVU, V7AJ96_PHAVU, V7AL54_PHAVU, V7AL67_PHAVU, V7B9Q7_PHAVU, V7BBD1_PHAVU, V7BBI7_PHAVU, V7BBJ3_PHAVU, V7BDE9_PHAVU, V7BE53_PHAVU, V7BKL9_PHAVU, V7BU87_PHAVU, V7BUR2_PHAVU, V7BUS7_PHAVU, V7BVD1_PHAVU, V7CIL8_PHAVU, V7CST5_PHAVU, V7CV57_PHAVU, V7CVY3_PHAVU, V7CW00_PHAVU, V7CW92_PHAVU, V7CWZ5_PHAVU, PHAVU_L001000g -> Rust resistance kinase Lr10, and Domain of unknown function (DUF3403)
V7AJ71_PHAVU, V7AJ96_PHAVU, V7AL54_PHAVU, V7AL67_PHAVU, V7B9Q7_PHAVU, V7BBI7_PHAVU, V7BBJ3_PHAVU, V7BDE9_PHAVU, V7BE53_PHAVU, V7BKL9_PHAVU, V7BU87_PHAVU, V7BUR2_PHAVU, V7BUS7_PHAVU, V7BVD1_PHAVU, V7CV57_PHAVU, V7CVY3_PHAVU, V7CW00_PHAVU, V7CWZ5_PHAVU, PHAVU_L001000g -> Rust resistance kinase Lr10, and Domain of unknown function (DUF3403)
V7AJ71_PHAVU, V7AJ96_PHAVU, V7AL54_PHAVU, V7AL67_PHAVU, V7BDE9_PHAVU, V7BKL9_PHAVU, V7BU87_PHAVU, V7BUR2_PHAVU, V7BUS7_PHAVU, V7BVD1_PHAVU, V7CV57_PHAVU, V7CVY3_PHAVU, PHAVU_L001000g -> Domain of unknown function (DUF3403), and Rust resistance kinase Lr10
V7AL54_PHAVU, V7BKL9_PHAVU, V7BU87_PHAVU, V7BUR2_PHAVU, V7BVD1_PHAVU, V7CV57_PHAVU, PHAVU_L001000g -> Mixed, incl. LysM domain, and Malectin domain
V7AHR0_PHAVU, V7ALS3_PHAVU, V7BML1_PHAVU, V7BQJ3_PHAVU, V7CSP5_PHAVU, V7CTJ7_PHAVU -> S-locus glycoprotein domain, and Wall-associated receptor kinase, C-terminal
V7AFB0_PHAVU, V7AI42_PHAVU, V7AIT1_PHAVU, V7AK54_PHAVU, V7AKB1_PHAVU, V7AVD4_PHAVU, V7AXH2_PHAVU, V7AZU7_PHAVU, V7B088_PHAVU, V7B230_PHAVU, V7B888_PHAVU, V7BAA8_PHAVU, V7BAI9_PHAVU, V7BDT8_PHAVU, V7BNV4_PHAVU, V7BQD7_PHAVU, V7BXZ2_PHAVU, V7C362_PHAVU, V7C3A9_PHAVU, V7CBG2_PHAVU, V7CBR7_PHAVU, V7CI07_PHAVU, V7CIX9_PHAVU, V7CJQ3_PHAVU, V7CK30_PHAVU, V7CMR7_PHAVU, V7CQ38_PHAVU, V7CUW2_PHAVU, V7CV18_PHAVU, V7CW81_PHAVU -> mRNA decay by 3 to 5 exoribonuclease, and snRNA catabolic process
V7AD17_PHAVU, V7AFD9_PHAVU, V7AKE3_PHAVU, V7B3L8_PHAVU, V7BUC7_PHAVU -> Transmembrane receptor protein serine/threonine kinase activity, and Serine/Threonine protein kinases, catalytic domain
V7AFB0_PHAVU, V7AI42_PHAVU, V7AIT1_PHAVU, V7AK54_PHAVU, V7AKB1_PHAVU, V7AVD4_PHAVU, V7AXH2_PHAVU, V7AZU7_PHAVU, V7B088_PHAVU, V7B230_PHAVU, V7B888_PHAVU, V7BAA8_PHAVU, V7BDT8_PHAVU, V7BQD7_PHAVU, V7C362_PHAVU, V7C3A9_PHAVU, V7CBR7_PHAVU, V7CI07_PHAVU, V7CJQ3_PHAVU, V7CK30_PHAVU, V7CMR7_PHAVU, V7CQ38_PHAVU, V7CUW2_PHAVU, V7CV18_PHAVU, V7CW81_PHAVU -> Exosome (RNase complex), and ATP-dependent RNA helicase Ski2/MTR4, C-terminal
K7VSN8_PHAVU, T2DNM5_PHAVU, V7AHJ2_PHAVU, V7AJ43_PHAVU, V7AKW7_PHAVU, V7ASR4_PHAVU, V7AT73_PHAVU, V7AX54_PHAVU, V7AYU2_PHAVU, V7AYY0_PHAVU, V7B1R6_PHAVU, V7B2M7_PHAVU, V7B2W7_PHAVU, V7B597_PHAVU, V7B5M9_PHAVU, V7B7I9_PHAVU, V7BCH8_PHAVU, V7BJU5_PHAVU, V7BNP1_PHAVU, V7BPE4_PHAVU, V7BS50_PHAVU, V7BU01_PHAVU, V7BU02_PHAVU, V7BVM4_PHAVU, V7BW09_PHAVU, V7BZZ7_PHAVU, V7C069_PHAVU, V7C2C4_PHAVU, V7C8V2_PHAVU, V7C9X7_PHAVU, V7CAE2_PHAVU, V7CC58_PHAVU, V7CCS5_PHAVU, V7CE11_PHAVU, V7CE69_PHAVU, V7CE89_PHAVU, V7CF73_PHAVU, V7CHT9_PHAVU, V7CI63_PHAVU, V7CM52_PHAVU, V7CMI2_PHAVU, V7CN46_PHAVU, V7CNH4_PHAVU, V7CPV5_PHAVU, V7CQA5_PHAVU, V7CQU3_PHAVU, V7CRC6_PHAVU, V7CSM4_PHAVU, V7CTI3_PHAVU, V7CW57_PHAVU, V7CX07_PHAVU, V7CZA4_PHAVU -> Plant bZIP transcription factors, and MAPK signaling pathway - plant
K7VSN8_PHAVU, T2DNM5_PHAVU, V7AKW7_PHAVU, V7ASR4_PHAVU, V7AT73_PHAVU, V7AX54_PHAVU, V7AYU2_PHAVU, V7AYY0_PHAVU, V7B1R6_PHAVU, V7B2M7_PHAVU, V7B597_PHAVU, V7B5M9_PHAVU, V7B7I9_PHAVU, V7BCH8_PHAVU, V7BJU5_PHAVU, V7BPE4_PHAVU, V7BU01_PHAVU, V7BU02_PHAVU, V7BVM4_PHAVU, V7BW09_PHAVU, V7BZZ7_PHAVU, V7C069_PHAVU, V7C2C4_PHAVU, V7C8V2_PHAVU, V7CAE2_PHAVU, V7CC58_PHAVU, V7CCS5_PHAVU, V7CE11_PHAVU, V7CE69_PHAVU, V7CE89_PHAVU, V7CF73_PHAVU, V7CHT9_PHAVU, V7CI63_PHAVU, V7CM52_PHAVU, V7CMI2_PHAVU, V7CN46_PHAVU, V7CNH4_PHAVU, V7CPV5_PHAVU, V7CQA5_PHAVU, V7CQU3_PHAVU, V7CRC6_PHAVU, V7CSM4_PHAVU, V7CTI3_PHAVU, V7CW57_PHAVU, V7CX07_PHAVU, V7CZA4_PHAVU -> Plant bZIP transcription factors, and MAPK signaling pathway - plant
K7VSN8_PHAVU, T2DNM5_PHAVU, V7AKW7_PHAVU, V7ASR4_PHAVU, V7AT73_PHAVU, V7AX54_PHAVU, V7AYU2_PHAVU, V7AYY0_PHAVU, V7B1R6_PHAVU, V7B2M7_PHAVU, V7B597_PHAVU, V7B5M9_PHAVU, V7B7I9_PHAVU, V7BCH8_PHAVU, V7BJU5_PHAVU, V7BPE4_PHAVU, V7BU02_PHAVU, V7BVM4_PHAVU, V7BW09_PHAVU, V7BZZ7_PHAVU, V7C069_PHAVU, V7C2C4_PHAVU, V7C8V2_PHAVU, V7CC58_PHAVU, V7CCS5_PHAVU, V7CE11_PHAVU, V7CE69_PHAVU, V7CE89_PHAVU, V7CF73_PHAVU, V7CI63_PHAVU, V7CMI2_PHAVU, V7CN46_PHAVU, V7CNH4_PHAVU, V7CQA5_PHAVU, V7CQU3_PHAVU, V7CRC6_PHAVU, V7CSM4_PHAVU, V7CTI3_PHAVU, V7CW57_PHAVU, V7CX07_PHAVU, V7CZA4_PHAVU -> Plant bZIP transcription factors, and MAPK signaling pathway - plant
K7VSN8_PHAVU, T2DNM5_PHAVU, V7AKW7_PHAVU, V7ASR4_PHAVU, V7AT73_PHAVU, V7AX54_PHAVU, V7AYY0_PHAVU, V7B2M7_PHAVU, V7B597_PHAVU, V7B5M9_PHAVU, V7B7I9_PHAVU, V7BCH8_PHAVU, V7BJU5_PHAVU, V7BPE4_PHAVU, V7BU02_PHAVU, V7BVM4_PHAVU, V7BW09_PHAVU, V7BZZ7_PHAVU, V7C2C4_PHAVU, V7C8V2_PHAVU, V7CC58_PHAVU, V7CCS5_PHAVU, V7CE11_PHAVU, V7CE69_PHAVU, V7CE89_PHAVU, V7CF73_PHAVU, V7CI63_PHAVU, V7CMI2_PHAVU, V7CN46_PHAVU, V7CQA5_PHAVU, V7CQU3_PHAVU, V7CRC6_PHAVU, V7CSM4_PHAVU, V7CW57_PHAVU, V7CX07_PHAVU, V7CZA4_PHAVU -> Plant bZIP transcription factors, and MAPK signaling pathway - plant
K7VSN8_PHAVU, T2DNM5_PHAVU, V7ASR4_PHAVU, V7AT73_PHAVU, V7AX54_PHAVU, V7B2M7_PHAVU, V7B597_PHAVU, V7B5M9_PHAVU, V7B7I9_PHAVU, V7BJU5_PHAVU, V7C8V2_PHAVU, V7CC58_PHAVU, V7CCS5_PHAVU, V7CE11_PHAVU, V7CE69_PHAVU, V7CE89_PHAVU, V7CF73_PHAVU, V7CI63_PHAVU, V7CMI2_PHAVU, V7CQA5_PHAVU, V7CQU3_PHAVU, V7CSM4_PHAVU, V7CW57_PHAVU, V7CZA4_PHAVU -> Mixed, incl. PPM-type phosphatase, divalent cation binding, and Polyketide cyclase/dehydrase
K7VSN8_PHAVU, V7AT73_PHAVU, V7AX54_PHAVU, V7B2M7_PHAVU, V7B597_PHAVU, V7B5M9_PHAVU, V7B7I9_PHAVU, V7C8V2_PHAVU, V7CE11_PHAVU, V7CF73_PHAVU, V7CI63_PHAVU, V7CMI2_PHAVU, V7CSM4_PHAVU, V7CZA4_PHAVU -> Polyketide cyclase/dehydrase, and Peptidyl-threonine dephosphorylation
V7AX54_PHAVU, V7B5M9_PHAVU, V7B7I9_PHAVU, V7C8V2_PHAVU, V7CE11_PHAVU, V7CI63_PHAVU, V7CSM4_PHAVU, V7CZA4_PHAVU -> Polyketide cyclase/dehydrase, and Peptidyl-threonine dephosphorylation
T2DNM5_PHAVU, V7CC58_PHAVU, V7CE69_PHAVU, V7CQA5_PHAVU, V7CQU3_PHAVU, V7CW57_PHAVU -> Mixed, incl. Plant bZIP transcription factors, and PPM-type phosphatase, divalent cation binding
V7AFB0_PHAVU, V7AI42_PHAVU, V7AIT1_PHAVU, V7AVD4_PHAVU, V7AXH2_PHAVU, V7AZU7_PHAVU, V7B230_PHAVU, V7BAA8_PHAVU, V7BDT8_PHAVU, V7BQD7_PHAVU, V7C362_PHAVU, V7C3A9_PHAVU, V7CBR7_PHAVU, V7CI07_PHAVU, V7CK30_PHAVU, V7CMR7_PHAVU, V7CQ38_PHAVU, V7CUW2_PHAVU, V7CV18_PHAVU, V7CW81_PHAVU -> Nuclear exosome (RNase complex), and Exosome-associated factor Rrp47/DNA strand repair C1D
V7AKW7_PHAVU, V7AYY0_PHAVU, V7BPE4_PHAVU, V7BU02_PHAVU, V7BVM4_PHAVU, V7BW09_PHAVU, V7BZZ7_PHAVU, V7C2C4_PHAVU, V7CN46_PHAVU, V7CRC6_PHAVU, V7CX07_PHAVU -> Plant bZIP transcription factors, and MAPK signaling pathway - plant
V7AYY0_PHAVU, V7BPE4_PHAVU, V7BVM4_PHAVU, V7BZZ7_PHAVU, V7CN46_PHAVU, V7CX07_PHAVU -> Plant bZIP transcription factors, and MAPK signaling pathway - plant
V7AFB0_PHAVU, V7AIT1_PHAVU, V7AVD4_PHAVU, V7B230_PHAVU, V7BAA8_PHAVU, V7BDT8_PHAVU, V7BQD7_PHAVU, V7C362_PHAVU, V7CBR7_PHAVU, V7CI07_PHAVU, V7CK30_PHAVU, V7CMR7_PHAVU, V7CQ38_PHAVU, V7CV18_PHAVU, V7CW81_PHAVU -> Nuclear exosome (RNase complex)
V7AFB0_PHAVU, V7AIT1_PHAVU, V7B230_PHAVU, V7BAA8_PHAVU, V7BDT8_PHAVU, V7BQD7_PHAVU, V7CI07_PHAVU, V7CK30_PHAVU, V7CMR7_PHAVU, V7CW81_PHAVU -> U4 snRNA 3-end processing
V7ANV8_PHAVU, V7AS15_PHAVU, V7AV67_PHAVU, V7BBC3_PHAVU, V7BC70_PHAVU, V7BD05_PHAVU, V7BFB6_PHAVU -> Tyrosine kinase, catalytic domain, and Gnk2-homologous domain
V7AI86_PHAVU, V7AZW9_PHAVU, V7BMU3_PHAVU, V7C3J5_PHAVU, V7CM07_PHAVU, V7CMX0_PHAVU -> Mixed, incl. Phosphorylation of RNA polymerase II C-terminal domain, and Cytoplasmic side of plasma membrane
V7B870_PHAVU, V7BRD6_PHAVU, V7BUN3_PHAVU, V7BYY8_PHAVU, V7C0V7_PHAVU, V7CZD3_PHAVU -> Mixed, incl. Cyclic nucleotide biosynthetic process, and Receptor-like kinase WAK-like
